Pantothenate/CoA biosynthesis in Siminovitchia fortis XLM16

Genome GCF_030123425.1 (Bacilli); 7 of 13 orthologous groups present.

- PanB, Ketopantoate hydroxymethyltransferase (COG0413; EC 2.1.2.11): QNH23_RS05885 (WP_120073050.1, 278 aa)
  (6R)-5,10-methylene-5,6,7,8-tetrahydrofolate + 3-methyl-2-oxobutanoate + H2O = 2-dehydropantoate + (6S)-5,6,7,8-tetrahydrofolate
- PanE, Ketopantoate reductase (COG1893; EC 1.1.1.169): QNH23_RS08530 (WP_120073889.1, 297 aa)
  (R)-pantoate + NADP(+) = 2-dehydropantoate + NADPH + H(+)
- GadA, Aspartate 1-decarboxylase (COG0076; EC 4.1.1.11): QNH23_RS11460 (WP_235870426.1, 445 aa)
  L-aspartate + H(+) = beta-alanine + CO2
- PanC, Pantothenate synthetase (pantoate--beta-alanine ligase, AMP-forming) (COG0414; EC 6.3.2.1): QNH23_RS05890 (WP_120073048.1, 281 aa)
  (R)-pantoate + beta-alanine + ATP = (R)-pantothenate + AMP + diphosphate + H(+)
- CoaBC, Phosphopantothenoylcysteine synthetase (COG0452; EC 4.1.1.36;EC 6.3.2.5): QNH23_RS08285 (WP_120069542.1, 401 aa)
  N-[(R)-4-phosphopantothenoyl]-L-cysteine + H(+) = (R)-4'-phosphopantetheine + CO2; (R)-4'-phosphopantothenate + L-cysteine + CTP = N-[(R)-4-phosphopantothenoyl]-L-cysteine + CMP + diphosphate + H(+)
- CoaD, Phosphopantetheine adenylyltransferase (COG0669; EC 2.7.7.3): QNH23_RS08595 (WP_120073915.1, 161 aa)
  (R)-4'-phosphopantetheine + ATP + H(+) = 3'-dephospho-CoA + diphosphate
- CoaE, Dephospho-CoA kinase (COG0237; EC 2.7.1.24): QNH23_RS02885 (WP_120075043.1, 200 aa)
  3'-dephospho-CoA + ATP = ADP + CoA + H(+)
Not found in this genome: PanD (COG0853), aPPS (COG1701), CoaA (COG1072), PanK (COG5146), PoK (COG1829), CAB4 (COG1019)
